One subsystem of 2792979.8 (emmamglass/bacterialvaginosis_interactions), a genome-scale metabolic model of Gardnerella swidsinskii: 3 reactions and 3 genes.
The model file names no subsystems; reactions are grouped by the subsystem or pathway that their identifiers have in BiGG, VMH, KEGG or MetaCyc, so a group may be only a fragment of its pathway.
Identifiers like gvg:HMPREF0421_20576 are KEGG genes, often of other species, which seem to stand in for this genome's matching genes.

1. D-fructose-6-phosphate D-erythrose-4-phosphate-lyase (adding phosphate, acetyl-phosphate-forming), EC 4.1.2.22
   6-O-phosphonato-beta-D-fructofuranose + Phosphate => H2O + Acetylphosphate + D-Erythrose4-phosphate  (cytosol)
   Genes: gvg:HMPREF0421_20576

2. Sedoheptulose 1,7-Bisphosphate D-Glyceraldehyde-3-Phosphate-Lyase, EC 4.1.2.-, 4.1.2.13
   Glycerone-phosphate + D-Erythrose4-phosphate <=> Sedoheptulose 1,7-bisphosphate  (cytosol)
   Genes: gva:HMPREF0424_0114

3. Transketolase, Putative, EC 2.2.1.1
   D-fructose-6-phosphate + Glyceraldehyde3-phosphate <=> D-Xylulose5-phosphate + D-Erythrose4-phosphate  (cytosol)
   Genes: gva:HMPREF0424_0902

Subsystem: Carbon fixation in photosynthetic organisms